Chorismate biosynthesis in Slackia isoflavoniconvertens

Class: Metabolic intermediate biosynthesis. Proteins placed by automatic annotation (unreviewed entries).

Sub-pathway: chorismate from D-erythrose 4-phosphate and phosphoenolpyruvate
Step 1 of 7: 3-deoxy-7-phosphoheptulonate synthase (EC 2.5.1.54). Genes: DMP05_00025 (A0A3N0IK15)
  D-erythrose 4-phosphate + phosphoenolpyruvate + H2O = 7-phospho-2-dehydro-3-deoxy-D-arabino-heptonate + phosphate [RHEA:14717]
Step 2 of 7: 3-dehydroquinate synthase (EC 4.2.3.4). Genes: aroB (DMP05_02750, A0A3N0IHB5)
  7-phospho-2-dehydro-3-deoxy-D-arabino-heptonate = 3-dehydroquinate + phosphate [RHEA:21968]
Step 3 of 7: 3-dehydroquinate dehydratase (EC 4.2.1.10). Genes: aroQ (DMP05_02770, A0A3N0IHY3)
  3-dehydroquinate = 3-dehydroshikimate + H2O [RHEA:21096]
Step 5 of 7: shikimate kinase (EC 2.7.1.71). Genes: aroK (DMP05_07335, A0A3N0IA85), aroK (DMP05_02765, A0A3N0IGJ6)
  shikimate + ATP = 3-phosphoshikimate + ADP + H(+) [RHEA:13121]
Step 6 of 7: 3-phosphoshikimate 1-carboxyvinyltransferase (EC 2.5.1.19). Genes: aroA (DMP05_04590, A0A3N0IEG5)
  3-phosphoshikimate + phosphoenolpyruvate = 5-O-(1-carboxyvinyl)-3-phosphoshikimate + phosphate [RHEA:21256]
Step 7 of 7: chorismate synthase (EC 4.2.3.5). Genes: aroC (DMP05_02755, A0A3N0IGS3)
  5-O-(1-carboxyvinyl)-3-phosphoshikimate = chorismate + phosphate [RHEA:21020]
